A KEGG organism pathway
Organism: Phyllostomus hastatus (greater spear-nosed bat) (Eukaryotes > Animals > Mammals > Chiroptera)
Projected from a reference pathway through KEGG orthologs, so not all of it need apply to this organism.

Reaction sequence 1
1) beta-D-Glucose 6-phosphate => D-Glucono-1,5-lactone 6-phosphate. beta-D-Glucose 6-phosphate + NADP+ <=> D-Glucono-1,5-lactone 6-phosphate + NADPH + H+ (R02736, EC 1.1.1.363, 1.1.1.49). Catalysed by glucose-6-phosphate 1-dehydrogenase: G6PD (123823080); hexose-6-phosphate dehydrogenase: H6PD (123831789). Alternatively: beta-D-Glucose 6-phosphate + NAD+ <=> D-Glucono-1,5-lactone 6-phosphate + NADH + H+ (R10907, EC 1.1.1.363). Catalysed by glucose-6-phosphate 1-dehydrogenase: G6PD.
2) D-Glucono-1,5-lactone 6-phosphate => 6-Phospho-D-gluconate. D-Glucono-1,5-lactone 6-phosphate + H2O <=> 6-Phospho-D-gluconate (R02035, EC 3.1.1.31). Catalysed by 6-phosphogluconolactonase: PGLS (123828601); hexose-6-phosphate dehydrogenase: H6PD.
3) 6-Phospho-D-gluconate => D-Ribulose 5-phosphate. 6-Phospho-D-gluconate + NADP+ <=> D-Ribulose 5-phosphate + CO2 + NADPH + H+ (R01528, EC 1.1.1.44). Catalysed by 6-phosphogluconate dehydrogenase: PGD (123832206). Alternatively: 6-Phospho-D-gluconate + NAD+ <=> D-Ribulose 5-phosphate + CO2 + NADH + H+ (R10221, EC 1.1.1.343). Catalysed by 6-phosphogluconate dehydrogenase: PGD.
4) D-Ribulose 5-phosphate <=> D-Xylulose 5-phosphate (R01529, EC 5.1.3.1). Catalysed by ribulose-phosphate 3-epimerase: RPE (123829595).
5) From the product of step 3: D-Ribulose 5-phosphate <=> D-Ribose 5-phosphate. D-Ribose 5-phosphate <=> D-Ribulose 5-phosphate (R01056, EC 5.3.1.6). Catalysed by ribose 5-phosphate isomerase A: RPIA (123816320).
6) D-Ribose 5-phosphate + D-Xylulose 5-phosphate <=> Sedoheptulose 7-phosphate + D-Glyceraldehyde 3-phosphate. Sedoheptulose 7-phosphate + D-Glyceraldehyde 3-phosphate <=> D-Ribose 5-phosphate + D-Xylulose 5-phosphate (R01641, EC 2.2.1.1). Catalysed by transketolase: TKTL2 (123814095), TKT (123814437), TKTL1 (123823125).
7) Sedoheptulose 7-phosphate + D-Glyceraldehyde 3-phosphate <=> D-Erythrose 4-phosphate + D-Fructose 6-phosphate (R08575, EC 2.2.1.2). Catalysed by transaldolase: TALDO1 (123807283).
8) D-Erythrose 4-phosphate + D-Xylulose 5-phosphate <=> D-Fructose 6-phosphate + D-Glyceraldehyde 3-phosphate. D-Fructose 6-phosphate + D-Glyceraldehyde 3-phosphate <=> D-Erythrose 4-phosphate + D-Xylulose 5-phosphate (R01067, EC 2.2.1.1). Catalysed by transketolase: TKTL2, TKT, TKTL1.
9) D-Fructose 6-phosphate <=> alpha-D-Glucose 6-phosphate. alpha-D-Glucose 6-phosphate <=> D-Fructose 6-phosphate (R13199, EC 5.3.1.9). Catalysed by glucose-6-phosphate isomerase: GPI (123823643).
10) alpha-D-Glucose 6-phosphate <=> beta-D-Glucose 6-phosphate (R02739, EC 5.3.1.9). Catalysed by glucose-6-phosphate isomerase: GPI.

Further reactions
* D-Fructose 6-phosphate => D-Fructose 1,6-bisphosphate. ATP + D-Fructose 6-phosphate <=> ADP + D-Fructose 1,6-bisphosphate (R00756, EC 2.7.1.11). Catalysed by 6-phosphofructokinase 1: PFKP (123806827), PFKM (123812646), PFKL (123828044).
* D-Fructose 1,6-bisphosphate <=> D-Glyceraldehyde 3-phosphate. D-Fructose 1,6-bisphosphate <=> Glycerone phosphate + D-Glyceraldehyde 3-phosphate (R01068, EC 4.1.2.13). Catalysed by fructose-bisphosphate aldolase, class I: ALDOC (123817053), ALDOB (123819685), ALDOA (123825534).
* D-Ribose 5-phosphate <=> 5-Phospho-alpha-D-ribose 1-diphosphate. ATP + D-Ribose 5-phosphate <=> AMP + 5-Phospho-alpha-D-ribose 1-diphosphate (R01049, EC 2.7.6.1). Catalysed by ribose-phosphate pyrophosphokinase: PRPS1 (123805107), PRPS2 (123830108).
* D-Fructose 1,6-bisphosphate => D-Fructose 6-phosphate. D-Fructose 1,6-bisphosphate + H2O <=> D-Fructose 6-phosphate + Orthophosphate (R00762, EC 3.1.3.11). Catalysed by fructose-1,6-bisphosphatase I: FBP1 (123819456), FBP2 (123819464).
* alpha-D-Glucose 6-phosphate <=> beta-D-Fructose 6-phosphate (R02740, EC 5.3.1.9). Catalysed by glucose-6-phosphate isomerase: GPI.
* D-Gluconic acid => 6-Phospho-D-gluconate. ATP + D-Gluconic acid <=> ADP + 6-Phospho-D-gluconate (R01737, EC 2.7.1.12). Catalysed by gluconokinase: IDNK (123819836).
* D-Glycerate => 2-Phospho-D-glycerate. D-Glycerate + ATP <=> 2-Phospho-D-glycerate + ADP (R08572, EC 2.7.1.165). Catalysed by glycerate 2-kinase: GLYCTK (123814587).
* D-Glucono-1,5-lactone => D-Gluconic acid. D-Glucono-1,5-lactone + H2O <=> D-Gluconic acid (R01519, EC 3.1.1.17). Catalysed by gluconolactonase: RGN (123832750).
* D-Ribose <=> D-Ribose 5-phosphate. ATP + D-Ribose <=> ADP + D-Ribose 5-phosphate (R01051, EC 2.7.1.15). Catalysed by ribokinase: RBKS (123822490).
* alpha-D-Ribose 1-phosphate <=> D-Ribose 5-phosphate (R01057, EC 5.4.2.2, 5.4.2.7). Catalysed by phosphoglucomutase: PGM1 (123816491); phosphoglucomutase / phosphopentomutase: PGM2 (123815773).
* Sedoheptulose => Sedoheptulose 7-phosphate. ATP + Sedoheptulose <=> ADP + Sedoheptulose 7-phosphate (R01844, EC 2.7.1.14). Catalysed by sedoheptulokinase: SHPK (123809346).
* 2-Deoxy-D-ribose 1-phosphate <=> 2-Deoxy-D-ribose 5-phosphate (R02749, EC 5.4.2.7). Catalysed by phosphoglucomutase / phosphopentomutase: PGM2.
* 2-Deoxy-D-ribose 5-phosphate <=> D-Glyceraldehyde 3-phosphate. 2-Deoxy-D-ribose 5-phosphate <=> D-Glyceraldehyde 3-phosphate + Acetaldehyde (R01066, EC 4.1.2.4). Catalysed by deoxyribose-phosphate aldolase: DERA (123813061).
* Deoxyribose <=> 2-Deoxy-D-ribose 5-phosphate. 2-Deoxy-D-ribose 5-phosphate + ADP <=> Deoxyribose + ATP (R02750, EC 2.7.1.15). Catalysed by ribokinase: RBKS.

Name of this pathway: Pentose phosphate pathway - Phyllostomus hastatus (greater spear-nosed bat)
KEGG pathway phas00030
Class: Metabolism > Carbohydrate metabolism

Modules complete in this genome
* Pentose phosphate pathway (Pentose phosphate cycle) (M00004)
* PRPP biosynthesis, ribose-5P => PRPP (M00005)
* Pentose phosphate pathway, oxidative phase, glucose-6P => ribulose-5P (M00006)
* Pentose phosphate pathway, non-oxidative phase, fructose-6P => ribose-5P (M00007)
